One subsystem of AGORA2 Carnobacterium maltaricum ATCC 35586, a genome-scale metabolic model of Carnobacterium maltaricum ATCC 35586, version 2.01: 13 reactions and 13 genes.
Reactions are grouped by the subsystem they have in other AGORA2 strains.

reaction | equation | compartment | EC | gene rule | PMID
5aizc decarboxylase | 5-amino-1-(5-phospho-D-ribosyl)imidazole-4-carboxylate + H+ -> 5-amino-1-(5-phospho-D-ribosyl)imidazole + CO2 | cytoplasm | 4.1.1.21 | (KQG_RS0104210 and KQG_RS0104215) or KQG_RS0104215 or KQG_RS0104210 | -
Adenosine Deaminase | Adenosine + H2O + H+ -> Inosine + Ammonium | cytoplasm | 3.5.4.4 | KQG_RS0117315 | -
Purine-Nucleoside Phosphorylase (Inosine) | Inosine + phosphate <-> Hypoxanthine + alpha-D-Ribose 1-phosphate | cytoplasm | 2.4.2.1, 2.4.2.15 | KQG_RS0101795 or KQG_RS0110800 or KQG_RS0105925 | -
Purine-Nucleoside Phosphorylase (Deoxyinosine) | Deoxyinosine + phosphate <-> 2-Deoxy-D-ribose 1-phosphate + Hypoxanthine | cytoplasm | 2.4.2.1, 2.4.2.4 | KQG_RS0105925 or KQG_RS0110800 or KQG_RS0101795 | -
Purine-Nucleoside Phosphorylase (Deoxyadenosine) | 2-deoxyadenosine + phosphate <-> 2-Deoxy-D-ribose 1-phosphate + Adenine | cytoplasm | 2.4.2.1 | KQG_RS0101795 or KQG_RS0110800 or KQG_RS0105925 | -
Purine-Nucleoside Phosphorylase (Deoxyguanosine) | Deoxyguanosine + phosphate <-> 2-Deoxy-D-ribose 1-phosphate + Guanine | cytoplasm | 2.4.2.1, 2.4.2.4 | KQG_RS0101795 or KQG_RS0105925 or KQG_RS0110800 | -
Purine-Nucleoside Phosphorylase (Guanosine) | Guanosine + phosphate <-> Guanine + alpha-D-Ribose 1-phosphate | cytoplasm | 2.4.2.1, 2.4.2.15 | KQG_RS0105925 or KQG_RS0110800 or KQG_RS0101795 | -
adenosine hydrolase | Adenosine + H2O -> Adenine + D-ribose | cytoplasm | 3.2.2.8 | KQG_RS0103215 | -
allantoinase | Allantoin + H2O -> allantoate + H+ | cytoplasm | 3.5.2.5 | KQG_RS0101495 | -
5-Nucleotidase (IMP) | H2O + IMP -> Inosine + phosphate | cytoplasm | 3.1.3.5, 3.1.3.99 | KQG_RS0101465 | -
ureidoglycolate dehydrogenase | NAD+ + (-)-Ureidoglycolate -> H+ + NADH + Oxalureate | cytoplasm | 1.1.1.154 | KQG_RS0113560 | -
(S)-urdglyc[c]:nad[c]P+ oxidoreductase | NADP+ + (-)-Ureidoglycolate <-> H+ + NADPH + Oxalureate | cytoplasm | 1.1.1.154 | KQG_RS0113560 | -
xanthine phosphoribosyltransferase | 5-Phospho-alpha-D-ribose 1-diphosphate + Xanthine -> Diphosphate + Xanthosine 5-phosphate | cytoplasm | 2.4.2.22, 2.4.2.8 | KQG_RS0109120 or KQG_RS0114375 or KQG_RS0104185 | -

Subsystem: Purine catabolism